# Phenylalanine, tyrosine and tryptophan biosynthesis - Mycoplasmopsis bovigenitalium
KEGG pathway mbov00400
Organism: Mycoplasmopsis bovigenitalium (Prokaryotes > Bacteria > Mycoplasmatota > Mycoplasmopsis)
The steps and any description are KEGG's general ones. This genome's genes are matched to them by orthology.
Class: Metabolism > Amino acid metabolism

## Reactions
* Indoleglycerol phosphate <=> L-Tryptophan. L-Serine + Indoleglycerol phosphate <=> L-Tryptophan + D-Glyceraldehyde 3-phosphate + H2O (R02722, EC 4.2.1.20). Catalysed by tryptophan synthase beta chain: MBVG596_1009.
* Indoleglycerol phosphate <=> Indole. Indoleglycerol phosphate <=> Indole + D-Glyceraldehyde 3-phosphate (R02340, EC 4.2.1.20). Catalysed by tryptophan synthase beta chain: MBVG596_1009.
* Indole => L-Tryptophan. L-Serine + Indole <=> L-Tryptophan + H2O (R00674, EC 4.2.1.20). Catalysed by tryptophan synthase beta chain: MBVG596_1009.
